# Fatty acid degradation - Maritalea myrionectae
KEGG pathway mmyr00071
Organism: Maritalea myrionectae (Prokaryotes > Bacteria > Alphaproteobacteria > Maritalea)
Projected from a reference pathway through KEGG orthologs, so not all of it need apply to this organism.
Class: Metabolism > Lipid metabolism

beta-Oxidation (module M00087, partly present)
Step 1: Palmitoyl-CoA => trans-Hexadec-2-enoyl-CoA. Palmitoyl-CoA + FAD <=> trans-Hexadec-2-enoyl-CoA + FADH2 (R01279, EC 1.3.8.7, 1.3.99.-). Catalysed by acyl-CoA dehydrogenase: MXMO3_02965; acyl-CoA dehydrogenase: MXMO3_00737.
Step 2: trans-Hexadec-2-enoyl-CoA <=> (S)-3-Hydroxyhexadecanoyl-CoA. (S)-3-Hydroxyhexadecanoyl-CoA <=> trans-Hexadec-2-enoyl-CoA + H2O (R04738, EC 4.2.1.17). Catalysed by 3-hydroxyacyl-CoA dehydrogenase / enoyl-CoA hydratase / 3-hydroxybutyryl-CoA epimerase: MXMO3_00738.
Step 3: (S)-3-Hydroxyhexadecanoyl-CoA <=> 3-Oxopalmitoyl-CoA. (S)-3-Hydroxyhexadecanoyl-CoA + NAD+ <=> 3-Oxopalmitoyl-CoA + NADH + H+ (R04737, EC 1.1.1.35). Catalysed by 3-hydroxyacyl-CoA dehydrogenase / enoyl-CoA hydratase / 3-hydroxybutyryl-CoA epimerase: MXMO3_00738; 3-hydroxyacyl-CoA dehydrogenase: MXMO3_03169.
Step 4: 3-Oxopalmitoyl-CoA <=> Tetradecanoyl-CoA + Acetyl-CoA. Reaction R03991. No gene is listed for this step.
Step 5: Tetradecanoyl-CoA => trans-Tetradec-2-enoyl-CoA. Tetradecanoyl-CoA + FAD <=> trans-Tetradec-2-enoyl-CoA + FADH2 (R03990, EC 1.3.8.7, 1.3.99.-). Catalysed by acyl-CoA dehydrogenase: MXMO3_02965; acyl-CoA dehydrogenase: MXMO3_00737.
Step 6: trans-Tetradec-2-enoyl-CoA <=> (S)-3-Hydroxytetradecanoyl-CoA. (S)-3-Hydroxytetradecanoyl-CoA <=> trans-Tetradec-2-enoyl-CoA + H2O (R04740, EC 4.2.1.17). Catalysed by 3-hydroxyacyl-CoA dehydrogenase / enoyl-CoA hydratase / 3-hydroxybutyryl-CoA epimerase: MXMO3_00738.
Step 7: (S)-3-Hydroxytetradecanoyl-CoA <=> 3-Oxotetradecanoyl-CoA. (S)-3-Hydroxytetradecanoyl-CoA + NAD+ <=> 3-Oxotetradecanoyl-CoA + NADH (R04739, EC 1.1.1.35). Catalysed by 3-hydroxyacyl-CoA dehydrogenase / enoyl-CoA hydratase / 3-hydroxybutyryl-CoA epimerase: MXMO3_00738; 3-hydroxyacyl-CoA dehydrogenase: MXMO3_03169.
Step 8: 3-Oxotetradecanoyl-CoA <=> Lauroyl-CoA + Acetyl-CoA. Reaction R03858. No gene is listed for this step.
Step 9: Lauroyl-CoA => 2-trans-Dodecenoyl-CoA. Lauroyl-CoA + FAD <=> 2-trans-Dodecenoyl-CoA + FADH2 (R03857, EC 1.3.8.7, 1.3.99.-). Catalysed by acyl-CoA dehydrogenase: MXMO3_02965; acyl-CoA dehydrogenase: MXMO3_00737.
Step 10: 2-trans-Dodecenoyl-CoA <=> (S)-3-Hydroxydodecanoyl-CoA. (S)-3-Hydroxydodecanoyl-CoA <=> 2-trans-Dodecenoyl-CoA + H2O (R04170, EC 4.2.1.17). Catalysed by 3-hydroxyacyl-CoA dehydrogenase / enoyl-CoA hydratase / 3-hydroxybutyryl-CoA epimerase: MXMO3_00738.
Step 11: (S)-3-Hydroxydodecanoyl-CoA <=> 3-Oxododecanoyl-CoA. (S)-3-Hydroxydodecanoyl-CoA + NAD+ <=> 3-Oxododecanoyl-CoA + NADH + H+ (R04741, EC 1.1.1.35). Catalysed by 3-hydroxyacyl-CoA dehydrogenase / enoyl-CoA hydratase / 3-hydroxybutyryl-CoA epimerase: MXMO3_00738; 3-hydroxyacyl-CoA dehydrogenase: MXMO3_03169.
Step 12: 3-Oxododecanoyl-CoA <=> Decanoyl-CoA + Acetyl-CoA. Reaction R04742. No gene is listed for this step.
Step 13: Decanoyl-CoA => trans-Dec-2-enoyl-CoA. Decanoyl-CoA + FAD <=> trans-Dec-2-enoyl-CoA + FADH2 (R04754, EC 1.3.8.7, 1.3.99.-). Catalysed by acyl-CoA dehydrogenase: MXMO3_02965; acyl-CoA dehydrogenase: MXMO3_00737.
Step 14: trans-Dec-2-enoyl-CoA <=> (S)-Hydroxydecanoyl-CoA. (S)-Hydroxydecanoyl-CoA <=> trans-Dec-2-enoyl-CoA + H2O (R04744, EC 4.2.1.17). Catalysed by 3-hydroxyacyl-CoA dehydrogenase / enoyl-CoA hydratase / 3-hydroxybutyryl-CoA epimerase: MXMO3_00738.
Step 15: (S)-Hydroxydecanoyl-CoA <=> 3-Oxodecanoyl-CoA. (S)-Hydroxydecanoyl-CoA + NAD+ <=> 3-Oxodecanoyl-CoA + NADH + H+ (R04743, EC 1.1.1.35). Catalysed by 3-hydroxyacyl-CoA dehydrogenase: MXMO3_03169.
Step 16: 3-Oxodecanoyl-CoA <=> Octanoyl-CoA + Acetyl-CoA. Reaction R03778. No gene is listed for this step.
Step 17: Octanoyl-CoA => trans-Oct-2-enoyl-CoA. Octanoyl-CoA + FAD <=> trans-Oct-2-enoyl-CoA + FADH2 (R03777, EC 1.3.8.7, 1.3.99.-). Catalysed by acyl-CoA dehydrogenase: MXMO3_02965; acyl-CoA dehydrogenase: MXMO3_00737.
Step 18: trans-Oct-2-enoyl-CoA <=> (S)-3-Hydroxyoctanoyl-CoA. (S)-3-Hydroxyoctanoyl-CoA <=> trans-Oct-2-enoyl-CoA + H2O (R04746, EC 4.2.1.17). Catalysed by 3-hydroxyacyl-CoA dehydrogenase / enoyl-CoA hydratase / 3-hydroxybutyryl-CoA epimerase: MXMO3_00738.
Step 19: (S)-3-Hydroxyoctanoyl-CoA <=> 3-Oxooctanoyl-CoA. (S)-3-Hydroxyoctanoyl-CoA + NAD+ <=> 3-Oxooctanoyl-CoA + NADH + H+ (R04745, EC 1.1.1.35). Catalysed by 3-hydroxyacyl-CoA dehydrogenase / enoyl-CoA hydratase / 3-hydroxybutyryl-CoA epimerase: MXMO3_00738; 3-hydroxyacyl-CoA dehydrogenase: MXMO3_03169.
Step 20: 3-Oxooctanoyl-CoA <=> Hexanoyl-CoA + Acetyl-CoA. Reaction R04747. No gene is listed for this step.
Step 21: Hexanoyl-CoA => trans-Hex-2-enoyl-CoA. Hexanoyl-CoA + FAD <=> trans-Hex-2-enoyl-CoA + FADH2 (R04751, EC 1.3.8.7, 1.3.99.-). Catalysed by acyl-CoA dehydrogenase: MXMO3_02965; acyl-CoA dehydrogenase: MXMO3_00737.
Step 22: trans-Hex-2-enoyl-CoA <=> (S)-Hydroxyhexanoyl-CoA. (S)-Hydroxyhexanoyl-CoA <=> trans-Hex-2-enoyl-CoA + H2O (R04749, EC 4.2.1.17). Catalysed by 3-hydroxyacyl-CoA dehydrogenase / enoyl-CoA hydratase / 3-hydroxybutyryl-CoA epimerase: MXMO3_00738.
Step 23: (S)-Hydroxyhexanoyl-CoA <=> 3-Oxohexanoyl-CoA. (S)-Hydroxyhexanoyl-CoA + NAD+ <=> 3-Oxohexanoyl-CoA + NADH + H+ (R04748, EC 1.1.1.35). Catalysed by 3-hydroxyacyl-CoA dehydrogenase / enoyl-CoA hydratase / 3-hydroxybutyryl-CoA epimerase: MXMO3_00738; 3-hydroxyacyl-CoA dehydrogenase: MXMO3_03169.
Step 24: 3-Oxohexanoyl-CoA <=> Butanoyl-CoA + Acetyl-CoA. Acetyl-CoA + Butanoyl-CoA <=> CoA + 3-Oxohexanoyl-CoA (R01177, EC 2.3.1.9). Catalysed by acetyl-CoA C-acetyltransferase: MXMO3_00739, MXMO3_00066, MXMO3_00087.
Step 25: Butanoyl-CoA => Crotonoyl-CoA. Butanoyl-CoA + FAD <=> FADH2 + Crotonoyl-CoA (R01175, EC 1.3.8.7, 1.3.99.-). Catalysed by acyl-CoA dehydrogenase: MXMO3_02965; acyl-CoA dehydrogenase: MXMO3_00737.
Step 26: Crotonoyl-CoA <=> (S)-3-Hydroxybutanoyl-CoA. (S)-3-Hydroxybutanoyl-CoA <=> Crotonoyl-CoA + H2O (R03026, EC 4.2.1.17). Catalysed by 3-hydroxyacyl-CoA dehydrogenase / enoyl-CoA hydratase / 3-hydroxybutyryl-CoA epimerase: MXMO3_00738.
Step 27: (S)-3-Hydroxybutanoyl-CoA <=> Acetoacetyl-CoA. (S)-3-Hydroxybutanoyl-CoA + NAD+ <=> Acetoacetyl-CoA + NADH + H+ (R01975, EC 1.1.1.35). Catalysed by 3-hydroxyacyl-CoA dehydrogenase / enoyl-CoA hydratase / 3-hydroxybutyryl-CoA epimerase: MXMO3_00738; 3-hydroxyacyl-CoA dehydrogenase: MXMO3_03169.
Step 28: Acetoacetyl-CoA <=> Acetyl-CoA. 2 Acetyl-CoA <=> CoA + Acetoacetyl-CoA (R00238, EC 2.3.1.9). Catalysed by acetyl-CoA C-acetyltransferase: MXMO3_00739, MXMO3_00066, MXMO3_00087.

Further reactions
* Hexadecanoic acid <=> Palmitoyl-CoA. ATP + Hexadecanoic acid + CoA <=> AMP + Palmitoyl-CoA + Diphosphate (R01280, EC 6.2.1.3). Catalysed by long-chain-fatty-acid---CoA ligase: MXMO3_00736, MXMO3_00112.
* (S)-3-Hydroxybutanoyl-CoA <=> (R)-3-Hydroxybutanoyl-CoA (R03276, EC 5.1.2.3). Catalysed by 3-hydroxyacyl-CoA dehydrogenase / enoyl-CoA hydratase / 3-hydroxybutyryl-CoA epimerase: MXMO3_00738.
* Glutaryl-CoA => Crotonoyl-CoA. Glutaryl-CoA + FAD <=> FADH2 + Crotonoyl-CoA + CO2 (R02487, EC 1.3.8.6). Catalysed by glutaryl-CoA dehydrogenase: MXMO3_02993.
* Primary alcohol <=> Aldehyde. Primary alcohol + NAD+ <=> Aldehyde + NADH + H+ (R00623, EC 1.1.1.1). Catalysed by S-(hydroxymethyl)glutathione dehydrogenase / alcohol dehydrogenase: MXMO3_00241.
* Aldehyde <=> Fatty acid. Aldehyde + NAD+ + H2O <=> Fatty acid + NADH + H+ (R00631, EC 1.2.1.3). Catalysed by aldehyde dehydrogenase (NAD+): MXMO3_02210, MXMO3_03121.

Modules complete in this genome
* beta-Oxidation, acyl-CoA synthesis (M00086)
